Pathway: Dioxin degradation - Bacillus megaterium NBRC 15308 = ATCC 14581
KEGG pathway bmeg00621
Organism: Bacillus megaterium NBRC 15308 = ATCC 14581 (Prokaryotes > Bacteria > Bacilli > Priestia)
Projected from a reference pathway through KEGG orthologs, so not all of it need apply to this organism.
Class: Metabolism > Xenobiotics biodegradation and metabolism

Dioxins and dioxin-like compounds, including PCDDs, PCDFs and PCBs, are persistent organic pollutants (POPs) that are resistant to environmental degradation. However, POPs can be degraded by certain microorganisms with acquisition of a novel set of enzymes, such as biphenyl degradation by Paraburkholderia xenovorans LB400 involving four novel enzymes encoded in operon-like structures. DDT, another POP, and carbazol are also known to be degraded in similar pathways.

Reactions:
- 2-Hydroxy-2,4-pentadienoate => 4-Hydroxy-2-oxopentanoate. 2-Hydroxy-2,4-pentadienoate + H2O <=> 4-Hydroxy-2-oxopentanoate (R02601, EC 4.2.1.80). Catalysed by 2-keto-4-pentenoate hydratase: BG04_463.
- 4-Hydroxy-2-oxopentanoate => Pyruvate + Acetaldehyde. Acetaldehyde + Pyruvate <=> 4-Hydroxy-2-oxopentanoate (R00750, EC 4.1.3.39). Catalysed by 4-hydroxy 2-oxovalerate aldolase: BG04_4046, dmpG (BG04_461).
- Acetaldehyde => Acetyl-CoA. Acetaldehyde + CoA + NAD+ <=> Acetyl-CoA + NADH + H+ (R00228, EC 1.2.1.10). Catalysed by acetaldehyde dehydrogenase: BG04_462.
- 2-Hydroxymuconate <=> gamma-Oxalocrotonate (R03966, EC 5.3.2.6). Catalysed by 4-oxalocrotonate tautomerase: BG04_2190, dmpI (BG04_459).
- gamma-Oxalocrotonate => 2-Hydroxy-2,4-pentadienoate. gamma-Oxalocrotonate <=> 2-Hydroxy-2,4-pentadienoate + CO2 (R02602, EC 4.1.1.77). Catalysed by 2-oxo-3-hexenedioate decarboxylase: BG04_460.

Compounds on the reference map, across all species:
Pyruvate; Acetyl-CoA; Acetaldehyde; Catechol; Anthranilate; Benzoate; 2-Hydroxy-2,4-pentadienoate; Salicylate; 2-Hydroxy-6-oxo-6-phenylhexa-2,4-dienoate; 4-Chlorobenzoate; 2-Hydroxymuconate; Biphenyl-2,3-diol; 4-Chlorophenylacetate; gamma-Oxalocrotonate; 2,2',3-Trihydroxybiphenyl; 4-Hydroxy-2-oxopentanoate; 1,1-Dichloro-2,2-bis(4-chlorophenyl)ethylene; DDT; 4-Chlorobiphenyl; cis-2,3-Dihydro-2,3-dihydroxy-4'-chlorobiphenyl; 2,3-Dihydroxy-4'-chlorobiphenyl; 2-Hydroxy-6-oxo-6-(4'-chlorophenyl)-hexa-2,4-dienoate; Biphenyl; cis-2,3-Dihydro-2,3-dihydroxybiphenyl; 1,1-Dichloro-2-(dihydroxy-4'-chlorophenyl)-2-(4'-chlorophenyl)ethylene; 6-Oxo-2-hydroxy-7-(4'-chlorophenyl)-3,8,8-trichloroocta-2E,4E,7E-trienoate; 2-(4'-Chlorophenyl)-3,3-dichloropropenoate; 2,3,7,8-Tetrachlorodibenzodioxin; Dibenzofuran; 2-Hydroxy-6-oxo-6-(2-hydroxyphenyl)-hexa-2,4-dienoate; Dibenzo-p-dioxin; 2,2',3-Trihydroxydiphenylether; 2-Hydroxy-6-oxo-6-(2-hydroxyphenoxy)-hexa-2,4-dienoate; Carbazole; 2'-Aminobiphenyl-2,3-diol; 2-Hydroxy-6-oxo-(2'-aminophenyl)-hexa-2,4-dienoate; 3,4,3',4'-Tetrachlorobiphenyl; 2-Hydroxy-3-chloropenta-2,4-dienoate; 3,3',4,4',5-Pentachlorobiphenyl; 1,2,3,7,8-Pentachlorodibenzodioxin; 1,2,3,4,7,8-Hexachlorodibenzodioxin; 1,2,3,6,7,8-Hexachlorodibenzodioxin; 1,2,3,7,8,9-Hexachlorodibenzodioxin; 1,2,3,4,6,7,8-Heptachlorodibenzodioxin; 2,3,7,8-Tetrachlorodibenzofuran; 1,2,3,7,8-Pentachlorodibenzofuran; 2,3,4,7,8-Pentachlorodibenzofuran; 1,2,3,4,7,8-Hexachlorodibenzofuran; 1,2,3,7,8,9-Hexachlorodibenzofuran; 1,2,3,6,7,8-Hexachlorodibenzofuran; 2,3,4,6,7,8-Hexachlorodibenzofuran; 1,2,3,4,6,7,8-Heptachlorodibenzofuran; 1,2,3,4,7,8,9-Heptachlorodibenzofuran; 1,2,3,4,6,7,8,9-Octachlorodibenzofuran; 3,4,4',5-Tetrachlorobiphenyl; 3,4,5,3',4',5'-Hexachlorobiphenyl; 2,3,4,3',4'-Pentachlorobiphenyl; 2,3,4,4',5-Pentachlorobiphenyl; 2,3',4,4',5-Pentachlorobiphenyl; 2,3',4,4',5'-Pentachlorobiphenyl; 2,3,3',4,4',5-Hexachlorobiphenyl; 2,3,3',4,4',5'-Hexachlorobiphenyl; 2,3',4,4',5,5'-Hexachlorobiphenyl; 2,3,3',4,4',5,5'-Heptachlorobiphenyl; 1,2,3,4,6,7,8,9-Octachlorodibenzo-p-dioxin; cis-3-[2,2-Dichloro-1-(4-chlorophenyl)vinyl]-6-chlorocyclohexa-3,5-diene-1,2-diol

Related pathways:
- Citrate cycle (TCA cycle); Tyrosine metabolism; Benzoate degradation; Pyruvate metabolism; Aminobenzoate degradation
